Lipoprotein biosynthesis (diacylglyceryl transfer) in Mycolicibacterium chubuense

Class: Protein modification. Proteins placed by automatic annotation (unreviewed entries).

Member: phosphatidylglycerol--prolipoprotein diacylglyceryl transferase (EC 2.5.1.145). Genes: lgt (MCHUDSM44219_01923, A0A0J6WE96)
  L-cysteinyl-[prolipoprotein] + a 1,2-diacyl-sn-glycero-3-phospho-(1'-sn-glycerol) = an S-1,2-diacyl-sn-glyceryl-L-cysteinyl-[prolipoprotein] + sn-glycerol 1-phosphate + H(+) [RHEA:56712]
